Sphingolipid metabolism in Pseudovirgaria hyperparasitica

Class: Lipid metabolism. Proteins placed by automatic annotation (unreviewed entries).

Member: sphingolipid 4-desaturase (EC 1.14.19.17). Genes: EJ05DRAFT_437102 (A0A6A6WCL0)
  an N-acylsphinganine + 2 Fe(II)-[cytochrome b5] + O2 + 2 H(+) = an N-acylsphing-4-enine + 2 Fe(III)-[cytochrome b5] + 2 H2O [RHEA:46544]
Other members. Genes: EJ05DRAFT_442938 (A0A6A6VW88), EJ05DRAFT_115165 (A0A6A6VZS8), EJ05DRAFT_360447 (A0A6A6W8X3)
